N(7)-methylguanine-tRNA biosynthesis in Propithecus coquereli

Class: tRNA modification. Proteins placed by automatic annotation (unreviewed entries).

Member: tRNA (guanine(46)-N(7))-methyltransferase (EC 2.1.1.33). Genes: METTL1 (A0A2K6EK82)
  guanosine(46) in tRNA + S-adenosyl-L-methionine = N(7)-methylguanosine(46) in tRNA + S-adenosyl-L-homocysteine [RHEA:42708]
Other members. Genes: ENSPCOG00000025182.1 (A0A2K6GHX0)
